Flavobacterium_frigidarium_A3_bc50_testmultiplegenomes (TheMEMOLab/SalmonMicrobialGenomeAtlas_SMGA): Histidine metabolism
Organism: Flavobacterium frigidarium
16 reactions and 15 genes.

1. ATP phosphoribosyltransferase, EC 2.4.2.17
   ATP + 5-Phospho-alpha-D-ribose 1-diphosphate => Diphosphate + 1-(5-Phosphoribosyl)-ATP  (cytosol)
   Genes: Flavobacterium_frigidarium_A3_bc50__testmultiplegenomes.RAST.CDS.1798

2. phosphoribosyl-ATP pyrophosphatase, EC 3.6.1.31
   H2O + 1-(5-Phosphoribosyl)-ATP => H+ + Diphosphate + 1-(5-Phosphoribosyl)-AMP  (cytosol)
   Genes: Flavobacterium_frigidarium_A3_bc50__testmultiplegenomes.RAST.CDS.1806

3. phosphoribosyl-AMP cyclohydrolase, EC 3.5.4.19
   H2O + 1-(5-Phosphoribosyl)-AMP => 1-(5-Phosphoribosyl)-5-[(5-phosphoribosylamino)methylideneamino]imidazole-4-carboxamide  (cytosol)
   Genes: Flavobacterium_frigidarium_A3_bc50__testmultiplegenomes.RAST.CDS.1806

4. 1-(5-phosphoribosyl)-5-[(5-phosphoribosylamino)methylideneamino)imidazole-4-carboxamide isomerase, EC 5.3.1.16
   1-(5-Phosphoribosyl)-5-[(5-phosphoribosylamino)methylideneamino]imidazole-4-carboxamide <=> 5-[(5-phospho-1-deoxyribulos-1-ylamino)methylideneamino]-1-(5-phosphoribosyl)imidazole-4-carboxamide  (cytosol)
   Genes: Flavobacterium_frigidarium_A3_bc50__testmultiplegenomes.RAST.CDS.1803

5. Imidazole-glycerol-3-phosphate synthase, EC 2.4.2.-, 4.1.3.-, 4.3.2.
   L-glutamine + 5-[(5-phospho-1-deoxyribulos-1-ylamino)methylideneamino]-1-(5-phosphoribosyl)imidazole-4-carboxamide => 5-Amino-1-(5-Phospho-D-ribosyl)imidazole-4-carboxamide + D-erythro-1-(Imidazol-4-yl)glycerol 3-phosphate + L-glutamate + H+  (cytosol)
   Genes: Flavobacterium_frigidarium_A3_bc50__testmultiplegenomes.RAST.CDS.1802 or Flavobacterium_frigidarium_A3_bc50__testmultiplegenomes.RAST.CDS.1805

6. imidazoleglycerol-phosphate dehydratase, EC 4.2.1.19
   D-erythro-1-(Imidazol-4-yl)glycerol 3-phosphate => H2O + 3-(Imidazol-4-yl)-2-oxopropyl phosphate  (cytosol)
   Genes: Flavobacterium_frigidarium_A3_bc50__testmultiplegenomes.RAST.CDS.1801

7. Histidinol-phosphate aminotransferase (EC 2.6.1.9)
   2-Oxoglutarate + L-Histidinol phosphate <=> L-glutamate + 3-(Imidazol-4-yl)-2-oxopropyl phosphate  (cytosol)
   Genes: Flavobacterium_frigidarium_A3_bc50__testmultiplegenomes.RAST.CDS.1800

8. histidinol-phosphatase, EC 3.1.3.15
   H2O + L-Histidinol phosphate => L-Histidinol + phosphate  (cytosol)
   Genes: Flavobacterium_frigidarium_A3_bc50__testmultiplegenomes.RAST.CDS.1801

9. L-histidinol:NAD+ oxidoreductase
   L-Histidinol + NAD+ <=> H+ + L-Histidinal + NADH  (cytosol)
   Genes: Flavobacterium_frigidarium_A3_bc50__testmultiplegenomes.RAST.CDS.1799

10. L-histidinal:NAD+ oxidoreductase
   H2O + L-Histidinal + NAD+ => 2 H+ + L-histidine + NADH  (cytosol)
   Genes: Flavobacterium_frigidarium_A3_bc50__testmultiplegenomes.RAST.CDS.1799

11. Histidase
   L-histidine => Ammonium + Urocanate  (cytosol)
   Genes: Flavobacterium_frigidarium_A3_bc50__testmultiplegenomes.RAST.CDS.2059

12. Urocanase, EC 4.2.1.49
   H2O + Urocanate => 4-Imidazolone-5-propanoate  (cytosol)
   Genes: Flavobacterium_frigidarium_A3_bc50__testmultiplegenomes.RAST.CDS.2060

13. Imidazolonepropionase, EC 3.5.2, 3.5.2.7
   4-Imidazolone-5-propanoate + H2O => N-Formimidoyl-L-glutamate + H+  (cytosol)
   Genes: Flavobacterium_frigidarium_A3_bc50__testmultiplegenomes.RAST.CDS.2061

14. formimidoylglutamase, EC 3.5.3.8
   N-Formimidoyl-L-glutamate + H2O + H+ => Formamide + L-glutamate  (cytosol)
   Genes: Flavobacterium_frigidarium_A3_bc50__testmultiplegenomes.RAST.CDS.1447

15. Imidazole Acetaldeyde Dehydrogenase, EC 1.2.1.3
   H2O + imidazole-4-acetaldehyde + NAD+ => 2 H+ + imidazol-4-ylacetate + NADH  (cytosol)
   Genes: Flavobacterium_frigidarium_A3_bc50__testmultiplegenomes.RAST.CDS.1301 or Flavobacterium_frigidarium_A3_bc50__testmultiplegenomes.RAST.CDS.3225

16. iad[c] amidohydrolase
   H2O + Indole-3-acetamide => indole-3-acetate + Ammonium  (cytosol)
   Genes: Flavobacterium_frigidarium_A3_bc50__testmultiplegenomes.RAST.CDS.1480